One subsystem of Path2Models BMID000000141475, a genome-scale metabolic model of Rhizobium leguminosarum bv. viciae (strain 3841): 3 reactions and 2 genes.
The model assigns no subsystems; reactions are grouped by the KEGG pathway of their KEGG reaction, so a group may be only a fragment of its pathway. Arrows are two-way because the pipeline did not curate directions.

1. R07385, EC 3.1.4.4
   H(+) + 1-(alk-1-enyl)-2-acyl-sn-glycero-3-phosphoethanolamine + H2O <=> ethanolamine + 2-Acyl-1-(1-alkenyl)-sn-glycero-3-phosphate  (intracellular)
   Genes: RL_RS36605
   KEGG R07385

2. Plasmenylethanolamine ethanolamine phosphohydrolase, EC 3.1.4.3
   H(+) + phosphoethanolamine + 1-O-(alk-1-enyl)-2-O-acylglycerol <=> 1-(alk-1-enyl)-2-acyl-sn-glycero-3-phosphoethanolamine + H2O  (intracellular)
   Genes: RL_RS31195
   KEGG R07381

3. R07384, EC 2.7.8.1
   H(+) + 1-(alk-1-enyl)-2-acyl-sn-glycero-3-phosphoethanolamine + CMP <=> 1-O-(alk-1-enyl)-2-O-acylglycerol + CDP-ethanolamine(1-)  (intracellular)
   Genes: RL_RS31195
   KEGG R07384

Subsystem: Ether lipid metabolism